Signal attenuation

Organism: Drosophila melanogaster
Source: Reactome R-DME-74749

Inferred computationally, by protein orthology, from the curated human pathway; names of forms and residue numbers follow that pathway's proteins.

Part of: Insulin receptor signalling cascade

Steps in order:

Step 1: MAPK3,(MAPK1) phosphorylates GRB2-1:SOS1:p-Y427-SHC1
Inputs: 4 ATP + GRB2-1:SOS1:p-Y427-SHC1
Outputs: GRB2-1:p-4S-SOS1:p-Y427-SHC1 + 4 ADP
Compartment: cytosol
Catalyst: MAPK3,(MAPK1), protein serine/threonine kinase activity (EC 2.7.11.-)
Where:
  GRB2-1:SOS1:p-Y427-SHC1 = complex of GRB2-1:SOS1, phospho-Shc(1-583) {O4'-phospho-L-tyrosine at 427}
  GRB2-1:SOS1 = complex of drk(1-217), Sos
  GRB2-1:p-4S-SOS1:p-Y427-SHC1 = complex of phospho-Shc(1-583) {O4'-phospho-L-tyrosine at 427}, GRB2-1:p-4S-SOS1
  GRB2-1:p-4S-SOS1 = complex of phospho-Sos, drk(1-217)
  phospho-Sos: with O-phospho-L-serine at 1132, O-phospho-L-serine at 1167, O-phospho-L-serine at 1178, O-phospho-L-serine at 1193
  MAPK3,(MAPK1) = any of MAPK3 (rl), MAPK1 (rl)
Evidence (PubMed): 7739560
Follows, from another pathway: GRB2-1:SOS1 binds p-Y427-SHC1 (in Insulin receptor signalling cascade)
Next: step 2

Step 2: GRB2-1:p-4S-SOS1:p-Y427-SHC1 dissociates
Inputs: GRB2-1:p-4S-SOS1:p-Y427-SHC1
Outputs: phospho-Shc(1-583) {O4'-phospho-L-tyrosine at 427} + GRB2-1:p-4S-SOS1
Compartment: cytosol
Evidence (PubMed): 7739560

Step 3: MAPK3,(MAPK1) phosphorylates GRB2-1:SOS1:p-Y-IRS1,p-Y-IRS2
Inputs: 4 ATP + GRB2-1:SOS1:p-Y-IRS1,p-Y-IRS2
Outputs: GRB2:p-4S-SOS1:p-Y-IRS1,p-Y-IRS2 + 4 ADP
Compartment: cytosol
Catalyst: MAPK3,(MAPK1), protein serine/threonine kinase activity (EC 2.7.11.-)
Where:
  GRB2-1:SOS1:p-Y-IRS1,p-Y-IRS2 = complex of GRB2-1:SOS1, phospho-chico
  phospho-chico: with O4'-phospho-L-tyrosine
  GRB2:p-4S-SOS1:p-Y-IRS1,p-Y-IRS2 = complex of GRB2-1:p-4S-SOS1, phospho-chico
Evidence (PubMed): 7739560, 8816480
Follows, from another pathway: GRB2-1:SOS1 binds p-IRS1,p-IRS2 (in SOS-mediated signalling)
Next: step 4

Step 4: GRB2:p-4S-SOS1:p-Y-IRS1,p-Y-IRS2 dissociates
Inputs: GRB2:p-4S-SOS1:p-Y-IRS1,p-Y-IRS2
Outputs: GRB2-1:p-4S-SOS1 + phospho-chico
Compartment: cytosol
Evidence (PubMed): 7739560

Members (5): Shc, Sos, chico, drk, rl